Pathway: Arginine and proline metabolism - Streptomyces californicus
KEGG pathway scal00330
Organism: Streptomyces californicus (Prokaryotes > Bacteria > Actinomycetota > Streptomyces)
Projected from a reference pathway through KEGG orthologs, so not all of it need apply to this organism.
Only part of this genome's gene assignments is listed here.
Class: Metabolism > Amino acid metabolism

Proline metabolism (module M00972, complete in this genome)
(1) L-Ornithine <=> L-Glutamate 5-semialdehyde. L-Ornithine + 2-Oxoglutarate <=> L-Glutamate 5-semialdehyde + L-Glutamate (R00667, EC 2.6.1.13). Catalysed by ornithine--oxo-acid transaminase: rocD (I6J39_22160), I6J39_31420.
(2) L-Glutamate 5-semialdehyde <=> (S)-1-Pyrroline-5-carboxylate. L-Glutamate 5-semialdehyde <=> (S)-1-Pyrroline-5-carboxylate + H2O (R03314). Non-enzymatic.
(3) (S)-1-Pyrroline-5-carboxylate <=> L-Proline. L-Proline + NAD+ <=> (S)-1-Pyrroline-5-carboxylate + NADH + H+ (R01248, EC 1.5.1.2). Catalysed by pyrroline-5-carboxylate reductase: proC (I6J39_19815). Alternatively: L-Proline + NADP+ <=> (S)-1-Pyrroline-5-carboxylate + NADPH + H+ (R01251, EC 1.5.1.2). Catalysed by pyrroline-5-carboxylate reductase: proC.
(4) L-Proline => (S)-1-Pyrroline-5-carboxylate. L-Proline + Quinone <=> (S)-1-Pyrroline-5-carboxylate + Hydroquinone (R01253, EC 1.5.5.2). Catalysed by proline dehydrogenase: I6J39_25775.

Proline biosynthesis, glutamate => proline (module M00015, complete in this genome)
(1) L-Glutamate => L-Glutamyl 5-phosphate. ATP + L-Glutamate <=> ADP + L-Glutamyl 5-phosphate (R00239, EC 2.7.2.11). Catalysed by glutamate 5-kinase: I6J39_10190.
(2) L-Glutamyl 5-phosphate => L-Glutamate 5-semialdehyde. L-Glutamate 5-semialdehyde + Orthophosphate + NADP+ <=> L-Glutamyl 5-phosphate + NADPH + H+ (R03313, EC 1.2.1.41). Catalysed by glutamate-5-semialdehyde dehydrogenase: I6J39_10180.
(3) L-Glutamate 5-semialdehyde <=> (S)-1-Pyrroline-5-carboxylate. L-Glutamate 5-semialdehyde <=> (S)-1-Pyrroline-5-carboxylate + H2O (R03314). Non-enzymatic.
(4) (S)-1-Pyrroline-5-carboxylate <=> L-Proline. Reaction R01251 (proC), as in step 3 of module M00972.

Polyamine biosynthesis, arginine => ornithine => putrescine (module M00134, partly present)
(1) L-Arginine => L-Ornithine. L-Arginine + H2O <=> L-Ornithine + Urea (R00551, EC 3.5.3.1). Catalysed by arginase: I6J39_30310. Alternatively: L-Arginine + 2 H2O <=> L-Ornithine + CO2 + 2 Ammonia (R13308, EC 3.5.3.27). Catalysed by arginine dihydrolase: I6J39_08440, I6J39_32445.
(2) L-Ornithine => Putrescine. Reaction R00670.

Polyamine biosynthesis, arginine => agmatine => putrescine => spermidine (module M00133, partly present)
(1) L-Arginine => Agmatine. L-Arginine <=> Agmatine + CO2 (R00566, EC 4.1.1.19). Catalysed by arginine decarboxylase: I6J39_02875.
(2) Agmatine => Putrescine. Reaction R01157.
(3) New starting compound: S-Adenosyl-L-methionine => S-Adenosylmethioninamine. Reaction R00178.
(4) S-Adenosylmethioninamine + Putrescine => Spermidine. S-Adenosylmethioninamine + Putrescine <=> 5'-Methylthioadenosine + Spermidine (R01920, EC 2.5.1.16). Catalysed by spermidine synthase: I6J39_15680.

Further reactions
- N4-Acetylaminobutanal => 4-Acetamidobutanoate. N4-Acetylaminobutanal + NAD+ + H2O <=> 4-Acetamidobutanoate + NADH + H+ (R05050, EC 1.2.1.3). Catalysed by aldehyde dehydrogenase (NAD+): I6J39_04430, I6J39_05670, I6J39_08725, I6J39_19450, I6J39_22580.
- L-Glutamate 5-semialdehyde => L-Glutamate. L-Glutamate 5-semialdehyde + NADP+ + H2O <=> L-Glutamate + NADPH + H+ (R13148, EC 1.2.1.88). Catalysed by 1-pyrroline-5-carboxylate dehydrogenase: pruA (I6J39_25780).
- 4-Guanidinobutanamide => 4-Guanidinobutanoate. 4-Guanidinobutanamide + H2O <=> 4-Guanidinobutanoate + Ammonia (R03180, EC 3.5.1.4). Catalysed by amidase: I6J39_02900, I6J39_14430, I6J39_18740, I6J39_22960, I6J39_23640, I6J39_28200.
- Agmatine => N-Carbamoylputrescine. Agmatine + H2O <=> N-Carbamoylputrescine + Ammonia (R01416, EC 3.5.3.12). Catalysed by agmatine deiminase: I6J39_09255, I6J39_25815.
- 4-Aminobutyraldehyde => 4-Aminobutanoate. 4-Aminobutyraldehyde + NADP+ + H2O <=> 4-Aminobutanoate + NADPH + H+ (R01986, EC 1.2.1.3). Catalysed by aldehyde dehydrogenase (NAD+): I6J39_04430, I6J39_05670, I6J39_08725, I6J39_19450, I6J39_22580.
- 4-Aminobutyraldehyde => 4-Aminobutanoate. 4-Aminobutyraldehyde + NAD+ + H2O <=> 4-Aminobutanoate + NADH + H+ (R02549, EC 1.2.1.3). Catalysed by aldehyde dehydrogenase (NAD+): I6J39_04430, I6J39_05670, I6J39_08725, I6J39_19450, I6J39_22580.
- Putrescine => N-Acetylputrescine. Acetyl-CoA + Putrescine <=> CoA + N-Acetylputrescine (R01154, EC 2.3.1.57). Catalysed by diamine N-acetyltransferase: I6J39_05620, I6J39_13460.
- Creatinine => N-Methylhydantoin. Creatinine + H2O <=> N-Methylhydantoin + Ammonia (R02922, EC 3.5.4.21). Catalysed by cytosine/creatinine deaminase: I6J39_21235.
- L-Glutamate 5-semialdehyde => L-Glutamate. L-Glutamate 5-semialdehyde + NAD+ + H2O <=> L-Glutamate + NADH + H+ (R00245, EC 1.2.1.88). Catalysed by 1-pyrroline-5-carboxylate dehydrogenase: pruA.
- (S)-1-Pyrroline-5-carboxylate => L-Glutamate. (S)-1-Pyrroline-5-carboxylate + NAD+ + 2 H2O <=> L-Glutamate + NADH + H+ (R00707, EC 1.2.1.88). Catalysed by 1-pyrroline-5-carboxylate dehydrogenase: pruA.
- L-1-Pyrroline-3-hydroxy-5-carboxylate => Hydroxyproline. Hydroxyproline + NAD+ <=> L-1-Pyrroline-3-hydroxy-5-carboxylate + NADH + H+ (R03291, EC 1.5.1.2). Catalysed by pyrroline-5-carboxylate reductase: proC.
- L-1-Pyrroline-3-hydroxy-5-carboxylate => Hydroxyproline. Hydroxyproline + NADP+ <=> L-1-Pyrroline-3-hydroxy-5-carboxylate + NADPH + H+ (R03293, EC 1.5.1.2). Catalysed by pyrroline-5-carboxylate reductase: proC.
- L-4-Hydroxyglutamate semialdehyde => L-erythro-4-Hydroxyglutamate. L-erythro-4-Hydroxyglutamate + NADH + H+ <=> L-4-Hydroxyglutamate semialdehyde + NAD+ + H2O (R05051, EC 1.2.1.88). Catalysed by 1-pyrroline-5-carboxylate dehydrogenase: pruA.
- L-erythro-4-Hydroxyglutamate => (4R)-4-Hydroxy-2-oxoglutarate. L-erythro-4-Hydroxyglutamate + 2-Oxoglutarate <=> (4R)-4-Hydroxy-2-oxoglutarate + L-Glutamate (R05052, EC 2.6.1.1). Catalysed by aspartate aminotransferase: I6J39_21285.
- L-1-Pyrroline-3-hydroxy-5-carboxylate => L-erythro-4-Hydroxyglutamate. L-1-Pyrroline-3-hydroxy-5-carboxylate + NAD+ + 2 H2O <=> L-erythro-4-Hydroxyglutamate + NADH + H+ (R04444, EC 1.2.1.88). Catalysed by 1-pyrroline-5-carboxylate dehydrogenase: pruA.
- L-1-Pyrroline-3-hydroxy-5-carboxylate => L-erythro-4-Hydroxyglutamate. L-1-Pyrroline-3-hydroxy-5-carboxylate + NADP+ + 2 H2O <=> L-erythro-4-Hydroxyglutamate + NADPH + H+ (R04445, EC 1.2.1.88). Catalysed by 1-pyrroline-5-carboxylate dehydrogenase: pruA.
- L-Proline <=> D-Proline (R01255, EC 5.1.1.4). Catalysed by proline racemase: I6J39_27765, I6J39_27770.
- D-Proline => 1-Pyrroline-2-carboxylate. D-Proline + Oxygen <=> 1-Pyrroline-2-carboxylate + Hydrogen peroxide (R02894, EC 1.4.3.3). Catalysed by D-amino-acid oxidase: I6J39_31275.
- Peptide => L-Proline. Peptide + H2O <=> L-Proline + Peptide (R00135, EC 3.4.11.5). Catalysed by proline iminopeptidase: pip (I6J39_14365).

Other genes on the map
- speB (I6J39_11120): agmatinase [K25365; EC 3.5.3.7, 3.5.3.10]

Modules complete in this genome
- Proline biosynthesis, glutamate => proline (M00015)
- Proline degradation, proline => glutamate (M00970)
- Proline metabolism (M00972)
